# Nutrient uptake > nitrogen assimilation > ammonium assimilation > glutamate synthase activities > NADH-dependent glutamate synthase (NADH-GOGAT)

Organism: Lonicera japonica
Source: MapMan bin assignment (PLAZA 5.0)

Genes assigned to this bin (2):
- Lj1A1014G37
- Lj3C907T3

Identifier: 25.1.4.2.2
Parent bin: Nutrient uptake > nitrogen assimilation > ammonium assimilation > glutamate synthase activities
